L-threonine degradation via oxydo-reductase pathway in Cellulomonas rhizosphaerae

Class: Amino-acid degradation. Proteins placed by automatic annotation (unreviewed entries).

Sub-pathway: glycine from L-threonine
Step 2 of 2: glycine C-acetyltransferase (EC 2.3.1.29). Genes: kbl (D1825_14820, A0A413RIK2)
  glycine + acetyl-CoA = (2S)-2-amino-3-oxobutanoate + CoA [RHEA:20736]
